Organism: Anthoceros agrestis
Source: MapMan bin assignment (PLAZA 5.0)

Genes assigned to this bin (1):
- AagrBONN_evm.TU.Sc2ySwM_344.216

MapMan bin: Cell wall organisation > pectin > rhamnogalacturonan II > biosynthesis > 1,3-alpha-D-xylosyltransferase
Identifier: 21.3.3.1.1
Parent bin: Cell wall organisation > pectin > rhamnogalacturonan II > biosynthesis
